One subsystem of 595468.4 (emmamglass/ProbioticsAndWomensHealth), a genome-scale metabolic model of Gleimia hominis: 9 reactions and 12 genes.
The model file names no subsystems; reactions are grouped by the subsystem or pathway that their identifiers have in BiGG, VMH, KEGG or MetaCyc, so a group may be only a fragment of its pathway.
Gene identifiers with a prefix, such as dex:HWD60_13890, appear to be sequence matches in KEGG and can belong to other species.

- (3S)-3-Hydroxyadipyl-CoA ⇌ 5-Carboxy-2-pentenoyl-CoA + H2O in the cytosol. 2,3-Dehydroadipyl-Coa Hydratase (EC 4.2.1.17), encoded by dex:HWD60_13890.
- 2-Phenylacetamide + H2O + H+ ⇌ PACT + NH3 in the cytosol. 2-phenylacetamide amidohydrolase (EC 3.5.1.4), encoded by vei:Veis_0353 or lagg:B0E33_10030.
- ATP + CoA + PACT → Phenylacetyl-CoA + PPi + AMP + 2 H+ in the cytosol. Phenylacetate-Coa Ligase (EC 6.2.1.30), encoded by dov:DSCO28_35770 or dalk:DSCA_28400 or dwd:DSCW_47150 or dba:Dbac_1405.
- 2 Chinone + H2O + Phenylacetyl-CoA ⇌ Phenylglyoxylyl-CoA + 2 Quinol in the cytosol. phenylacetyl-CoA:quinone oxidoreductase (EC 1.17.5.1), encoded by shd:SUTH_01621.
- H2O + Phenylglyoxylyl-CoA → Benzoylformate + CoA + H+ in the cytosol. phenylglyoxylyl-CoA hydrolase (EC 3.1.2.25), encoded by shd:SUTH_01621.
- Caffeoyl-CoA + S-Adenosyl-L-methionine ⇌ Feruloyl-CoA + S-Adenosyl-homocysteine + H+ in the cytosol. Caffeoyl-CoA O-methyltransferase (EC 2.1.1.104), encoded by pbk:Back11_04610.
- L-Glutamate + Phenylpyruvate ⇌ 2-Oxoglutarate + L-Phenylalanine in the cytosol. Phenylalanine Transaminase (EC 2.6.1.1, 2.6.1.5, 2.6.1.57), encoded by aos:AXE84_02305 or ahw:NCTC11636_01618.
- 2-Hydroxy-6-ketononatrienedioate + H2O → Oxopent-4-enoate + H+ + Fumarate in the cytosol. 2-hydroxy-6-ketononotrienedioate hydrolase (EC 3.7.1.-, 3.7.1.14), encoded by psil:PMA3_18055.
- 2-Hydroxy-6-oxonona-2,4-diene-1,9-dioate + H2O → Succinate + H+ + Oxopent-4-enoate in the cytosol. 2-Hydroxy-6-Oxonona-2,4-Diene-1,9-Dioate Succinylhydrolase (EC 3.7.1.-, 3.7.1.14), encoded by psil:PMA3_18055.

Subsystem: Phenylalanine metabolism